One subsystem of Path2Models BMID000000142423, a genome-scale metabolic model of Candidatus Blochmannia chromaiodes str. 640: 5 reactions and 2 genes.
The model assigns no subsystems; reactions are grouped by the KEGG pathway of their KEGG reaction, so a group may be only a fragment of its pathway. Arrows are two-way because the pipeline did not curate directions.

1. alpha-D-Glucose 1-phosphate 1,6-phosphomutase, EC 5.4.2.10, 5.4.2.2, 5.4.2.5, 5.4.2.6, 5.4.2.8
   alpha-D-glucose 6-phosphate(2-) ⇌ alpha-D-glucose 1-phosphate(2-)  (intracellular)
   Genes: BCHRO640_345

2. ATP:D-tagatose-6-phosphate 1-phosphotransferase, EC 2.7.1.11, 2.7.1.144, 2.7.1.145, 2.7.1.56
   H(+) + D-tagatose 1,6-bisphosphate + ADP ⇌ ATP + D-tagatofuranose 6-phosphate(2-)  (intracellular)
   Genes: BCHRO640_646

3. CTP:D-Tagatose 6-phosphate 1-phosphotransferase, EC 2.7.1.11
   2 H(+) + D-tagatose 1,6-bisphosphate + CDP ⇌ CTP(3-) + D-tagatofuranose 6-phosphate(2-)  (intracellular)
   Genes: BCHRO640_646

4. UTP:D-Tagatose 6-phosphate 1-phosphotransferase, EC 2.7.1.11
   2 H(+) + D-tagatose 1,6-bisphosphate + UDP ⇌ UTP (3-) + D-tagatofuranose 6-phosphate(2-)  (intracellular)
   Genes: BCHRO640_646

5. ITP:D-Tagatose 6-phosphate 1-phosphotransferase, EC 2.7.1.11
   2 H(+) + D-tagatose 1,6-bisphosphate + IDP ⇌ ITP(3-) + D-tagatofuranose 6-phosphate(2-)  (intracellular)
   Genes: BCHRO640_646

Subsystem: Galactose metabolism